A KEGG organism pathway
Organism: Vibrio furnissii (Prokaryotes > Bacteria > other Gammaproteobacteria > Vibrio)
Genes are placed on KEGG's reference pathway by orthology. The organism may not use every step.

## Genes
  vfu_A00114: undecaprenylphosphate N-acetylglucosamine 1-phosphate transferase [K02851; EC 2.7.8.33, 2.7.8.35]
  vfu_B00744: chitin synthase [K11936; EC 2.4.1.-]
  vfu_A00616: serine acetyltransferase [K00640; EC 2.3.1.30]

This pathway is Exopolysaccharide biosynthesis - Vibrio furnissii.
KEGG pathway vfu00543
Class: Metabolism > Glycan biosynthesis and metabolism
